Organism: Marchantia polymorpha
Source: MapMan bin assignment (PLAZA 5.0)

Genes assigned to this bin (2):
- Mapoly0006s0054
- Mapoly0107s0025

MapMan bin: Nutrient uptake > metal homeostasis > iron > iron storage > non-haem ferritin
Identifier: 25.4.2.4.1
Parent bin: Nutrient uptake > metal homeostasis > iron > iron storage
